L-isoleucine biosynthesis in Phaeovulum veldkampii DSM 11550

Class: Amino-acid biosynthesis. Proteins placed by automatic annotation (unreviewed entries).

Sub-pathway: 2-oxobutanoate from L-threonine
Step 1 of 1: threonine ammonia-lyase (EC 4.3.1.19). Genes: ilvA (C5F46_03640, A0A2T4JL95)
  L-threonine = 2-oxobutanoate + NH4(+) [RHEA:22108]

Sub-pathway: 2-oxobutanoate from pyruvate
Step 1 of 3: (R)-citramalate synthase (EC 2.3.3.21). Genes: C5F46_00340 (A0A2T4JMY7)
  pyruvate + acetyl-CoA + H2O = (3R)-citramalate + CoA + H(+) [RHEA:19045]

Sub-pathway: L-isoleucine from 2-oxobutanoate
Step 1 of 4: acetolactate synthase (EC 2.2.1.6). Genes: C5F46_12830 (A0A2T4JFJ6), C5F46_12835 (A0A2T4JFK3)
  2 pyruvate + H(+) = (2S)-2-acetolactate + CO2 [RHEA:25249]
Step 2 of 4: ketol-acid reductoisomerase (NADP(+)) (EC 1.1.1.86); ketol-acid reductoisomerase [NAD(P)(+)] (EC 1.1.1.383). Genes: ilvC (C5F46_10000, A0A2T4JHD5)
  (2R)-2,3-dihydroxy-3-methylbutanoate + NADP(+) = (2S)-2-acetolactate + NADPH + H(+) [RHEA:22068]
  (2R,3R)-2,3-dihydroxy-3-methylpentanoate + NADP(+) = (S)-2-ethyl-2-hydroxy-3-oxobutanoate + NADPH + H(+) [RHEA:13493]
Step 3 of 4: dihydroxy-acid dehydratase (EC 4.2.1.9). Genes: ilvD (C5F46_00005, A0A2T4JMP0)
  (2R,3R)-2,3-dihydroxy-3-methylpentanoate = (S)-3-methyl-2-oxopentanoate + H2O [RHEA:27694]
  (2R)-2,3-dihydroxy-3-methylbutanoate = 3-methyl-2-oxobutanoate + H2O [RHEA:24809]
Step 4 of 4: branched-chain-amino-acid transaminase (EC 2.6.1.42). Genes: ilvE (C5F46_03470, A0A2T4JLI3)
  L-valine + 2-oxoglutarate = 3-methyl-2-oxobutanoate + L-glutamate [RHEA:24813]
  L-leucine + 2-oxoglutarate = 4-methyl-2-oxopentanoate + L-glutamate [RHEA:18321]
  L-isoleucine + 2-oxoglutarate = (S)-3-methyl-2-oxopentanoate + L-glutamate [RHEA:24801]
